Organism: Cardamine hirsuta
Source: MapMan bin assignment (PLAZA 5.0)

Transporter (1):
CARHR145290

MapMan bin: Carbohydrate metabolism > sucrose metabolism > translocation
Identifier: 3.1.3
Parent bin: Carbohydrate metabolism > sucrose metabolism
Child terms with annotated genes: Carbohydrate metabolism > sucrose metabolism > translocation > sucrose transporter (1)
